# Fatty acid biosynthesis - Candidatus Cloacimonas acidaminovorans
KEGG pathway caci00061
Organism: Candidatus Cloacimonas acidaminovorans (Prokaryotes > Bacteria > Cloacimonadota > Cloacimonas)
Projected from a reference pathway through KEGG orthologs, so not all of it need apply to this organism.
Class: Metabolism > Lipid metabolism

[Fatty acid biosynthesis, initiation (module M00082, partly present)]
1) Acetyl-CoA <=> Malonyl-CoA. Reaction R00742. No gene is listed for this step.
2) Malonyl-CoA => Malonyl-[acyl-carrier protein]. Malonyl-CoA + Acyl-carrier protein <=> CoA + Malonyl-[acyl-carrier protein] (R01626, EC 2.3.1.39). Catalysed by [acyl-carrier-protein] S-malonyltransferase: fabD (CLOAM0254).
3) From the substrate of step 1: Acetyl-CoA => Acetyl-[acyl-carrier protein]. Reaction R01624. No gene is listed for this step.
4) Acetyl-[acyl-carrier protein] + Malonyl-[acyl-carrier protein] => Acetoacetyl-[acp]. Acetyl-[acyl-carrier protein] + Malonyl-[acyl-carrier protein] <=> Acetoacetyl-[acp] + CO2 + Acyl-carrier protein (R04355, EC 2.3.1.179). Catalysed by 3-oxoacyl-[acyl-carrier-protein] synthase II: fabF (CLOAM0251).
- Alternative to steps 3-4: Acetyl-CoA + Malonyl-[acyl-carrier protein] => Acetoacetyl-[acp]. Acetyl-CoA + Malonyl-[acyl-carrier protein] <=> Acetoacetyl-[acp] + CoA + CO2 (R10707, EC 2.3.1.180). Catalysed by 3-oxoacyl-[acyl-carrier-protein] synthase III: fabH (CLOAM0255), CLOAM0689.

[Further reactions]
- Acetoacetyl-[acp] <=> (3R)-3-Hydroxybutanoyl-[acyl-carrier protein]. (3R)-3-Hydroxybutanoyl-[acyl-carrier protein] + NADP+ <=> Acetoacetyl-[acp] + NADPH + H+ (R04533, EC 1.1.1.100). Catalysed by 3-oxoacyl-[acyl-carrier protein] reductase: fabG (CLOAM0253), CLOAM0682, CLOAM0690.
- (3R)-3-Hydroxybutanoyl-[acyl-carrier protein] <=> But-2-enoyl-[acyl-carrier protein]. (3R)-3-Hydroxybutanoyl-[acyl-carrier protein] <=> But-2-enoyl-[acyl-carrier protein] + H2O (R04428, EC 4.2.1.59). Catalysed by UDP-3-O-[3-hydroxymyristoyl] N-acetylglucosamine deacetylase / 3-hydroxyacyl-[acyl-carrier-protein] dehydratase: lpxC_fabZ (CLOAM1381).
- Butyryl-[acp] + Malonyl-[acyl-carrier protein] => 3-Oxohexanoyl-[acp]. Butyryl-[acp] + Malonyl-[acyl-carrier protein] <=> 3-Oxohexanoyl-[acp] + CO2 + Acyl-carrier protein (R04952, EC 2.3.1.179). Catalysed by 3-oxoacyl-[acyl-carrier-protein] synthase II: fabF.
- 3-Oxohexanoyl-[acp] <=> (3R)-3-Hydroxyhexanoyl-[acyl-carrier protein]. (3R)-3-Hydroxyhexanoyl-[acyl-carrier protein] + NADP+ <=> 3-Oxohexanoyl-[acp] + NADPH + H+ (R04953, EC 1.1.1.100). Catalysed by 3-oxoacyl-[acyl-carrier protein] reductase: fabG, CLOAM0682, CLOAM0690.
- (3R)-3-Hydroxyhexanoyl-[acyl-carrier protein] <=> trans-Hex-2-enoyl-[acp]. (3R)-3-Hydroxyhexanoyl-[acyl-carrier protein] <=> trans-Hex-2-enoyl-[acp] + H2O (R04954, EC 4.2.1.59). Catalysed by UDP-3-O-[3-hydroxymyristoyl] N-acetylglucosamine deacetylase / 3-hydroxyacyl-[acyl-carrier-protein] dehydratase: lpxC_fabZ.
- Hexanoyl-[acp] + Malonyl-[acyl-carrier protein] => 3-Oxooctanoyl-[acp]. Hexanoyl-[acp] + Malonyl-[acyl-carrier protein] <=> 3-Oxooctanoyl-[acp] + CO2 + Acyl-carrier protein (R04957, EC 2.3.1.179). Catalysed by 3-oxoacyl-[acyl-carrier-protein] synthase II: fabF.
- 3-Oxooctanoyl-[acp] <=> (3R)-3-Hydroxyoctanoyl-[acyl-carrier protein]. (3R)-3-Hydroxyoctanoyl-[acyl-carrier protein] + NADP+ <=> 3-Oxooctanoyl-[acp] + NADPH + H+ (R04536, EC 1.1.1.100). Catalysed by 3-oxoacyl-[acyl-carrier protein] reductase: fabG, CLOAM0682, CLOAM0690.
- (3R)-3-Hydroxyoctanoyl-[acyl-carrier protein] <=> trans-Oct-2-enoyl-[acp]. (3R)-3-Hydroxyoctanoyl-[acyl-carrier protein] <=> trans-Oct-2-enoyl-[acp] + H2O (R04537, EC 4.2.1.59). Catalysed by UDP-3-O-[3-hydroxymyristoyl] N-acetylglucosamine deacetylase / 3-hydroxyacyl-[acyl-carrier-protein] dehydratase: lpxC_fabZ.
- Octanoyl-[acp] + Malonyl-[acyl-carrier protein] => 3-Oxodecanoyl-[acp]. Octanoyl-[acp] + Malonyl-[acyl-carrier protein] <=> 3-Oxodecanoyl-[acp] + CO2 + Acyl-carrier protein (R04960, EC 2.3.1.179). Catalysed by 3-oxoacyl-[acyl-carrier-protein] synthase II: fabF.
- 3-Oxodecanoyl-[acp] <=> (3R)-3-Hydroxydecanoyl-[acyl-carrier protein]. (3R)-3-Hydroxydecanoyl-[acyl-carrier protein] + NADP+ <=> 3-Oxodecanoyl-[acp] + NADPH (R04534, EC 1.1.1.100). Catalysed by 3-oxoacyl-[acyl-carrier protein] reductase: fabG, CLOAM0682, CLOAM0690.
- (3R)-3-Hydroxydecanoyl-[acyl-carrier protein] <=> trans-Dec-2-enoyl-[acp]. (3R)-3-Hydroxydecanoyl-[acyl-carrier protein] <=> trans-Dec-2-enoyl-[acp] + H2O (R04535, EC 4.2.1.59). Catalysed by UDP-3-O-[3-hydroxymyristoyl] N-acetylglucosamine deacetylase / 3-hydroxyacyl-[acyl-carrier-protein] dehydratase: lpxC_fabZ.
- Decanoyl-[acp] + Malonyl-[acyl-carrier protein] => 3-Oxododecanoyl-[acp]. Decanoyl-[acp] + Malonyl-[acyl-carrier protein] <=> 3-Oxododecanoyl-[acp] + CO2 + Acyl-carrier protein (R04963, EC 2.3.1.179). Catalysed by 3-oxoacyl-[acyl-carrier-protein] synthase II: fabF.
- 3-Oxododecanoyl-[acp] <=> (3R)-3-Hydroxydodecanoyl-[acyl-carrier protein]. (3R)-3-Hydroxydodecanoyl-[acyl-carrier protein] + NADP+ <=> 3-Oxododecanoyl-[acp] + NADPH + H+ (R04964, EC 1.1.1.100). Catalysed by 3-oxoacyl-[acyl-carrier protein] reductase: fabG, CLOAM0682, CLOAM0690.
- (3R)-3-Hydroxydodecanoyl-[acyl-carrier protein] <=> trans-Dodec-2-enoyl-[acp]. (3R)-3-Hydroxydodecanoyl-[acyl-carrier protein] <=> trans-Dodec-2-enoyl-[acp] + H2O (R04965, EC 4.2.1.59). Catalysed by UDP-3-O-[3-hydroxymyristoyl] N-acetylglucosamine deacetylase / 3-hydroxyacyl-[acyl-carrier-protein] dehydratase: lpxC_fabZ.
- Dodecanoyl-[acyl-carrier protein] + Malonyl-[acyl-carrier protein] => 3-Oxotetradecanoyl-[acp]. Dodecanoyl-[acyl-carrier protein] + Malonyl-[acyl-carrier protein] <=> 3-Oxotetradecanoyl-[acp] + CO2 + Acyl-carrier protein (R04726, EC 2.3.1.179). Catalysed by 3-oxoacyl-[acyl-carrier-protein] synthase II: fabF.
- 3-Oxotetradecanoyl-[acp] <=> (3R)-3-Hydroxytetradecanoyl-[acyl-carrier protein]. (3R)-3-Hydroxytetradecanoyl-[acyl-carrier protein] + NADP+ <=> 3-Oxotetradecanoyl-[acp] + NADPH + H+ (R04566, EC 1.1.1.100). Catalysed by 3-oxoacyl-[acyl-carrier protein] reductase: fabG, CLOAM0682, CLOAM0690.
- (3R)-3-Hydroxytetradecanoyl-[acyl-carrier protein] <=> trans-Tetradec-2-enoyl-[acp]. (3R)-3-Hydroxytetradecanoyl-[acyl-carrier protein] <=> trans-Tetradec-2-enoyl-[acp] + H2O (R04568, EC 4.2.1.59). Catalysed by UDP-3-O-[3-hydroxymyristoyl] N-acetylglucosamine deacetylase / 3-hydroxyacyl-[acyl-carrier-protein] dehydratase: lpxC_fabZ.
- Tetradecanoyl-[acp] + Malonyl-[acyl-carrier protein] => 3-Oxohexadecanoyl-[acp]. Tetradecanoyl-[acp] + Malonyl-[acyl-carrier protein] <=> 3-Oxohexadecanoyl-[acp] + CO2 + Acyl-carrier protein (R04968, EC 2.3.1.179). Catalysed by 3-oxoacyl-[acyl-carrier-protein] synthase II: fabF.
- 3-Oxohexadecanoyl-[acp] <=> (3R)-3-Hydroxypalmitoyl-[acyl-carrier protein]. (3R)-3-Hydroxypalmitoyl-[acyl-carrier protein] + NADP+ <=> 3-Oxohexadecanoyl-[acp] + NADPH + H+ (R04543, EC 1.1.1.100). Catalysed by 3-oxoacyl-[acyl-carrier protein] reductase: fabG, CLOAM0682, CLOAM0690.
- (3R)-3-Hydroxypalmitoyl-[acyl-carrier protein] <=> trans-Hexadec-2-enoyl-[acp]. (3R)-3-Hydroxypalmitoyl-[acyl-carrier protein] <=> trans-Hexadec-2-enoyl-[acp] + H2O (R04544, EC 4.2.1.59). Catalysed by UDP-3-O-[3-hydroxymyristoyl] N-acetylglucosamine deacetylase / 3-hydroxyacyl-[acyl-carrier-protein] dehydratase: lpxC_fabZ.
- Acyl-[acyl-carrier protein] + Malonyl-[acyl-carrier protein] => 3-Oxoacyl-[acyl-carrier protein]. Acyl-[acyl-carrier protein] + Malonyl-[acyl-carrier protein] <=> 3-Oxoacyl-[acyl-carrier protein] + CO2 + Acyl-carrier protein (R02768, EC 2.3.1.179). Catalysed by 3-oxoacyl-[acyl-carrier-protein] synthase II: fabF.
- 3-Oxoacyl-[acyl-carrier protein] <=> (3R)-3-Hydroxyacyl-[acyl-carrier protein]. (3R)-3-Hydroxyacyl-[acyl-carrier protein] + NADP+ <=> 3-Oxoacyl-[acyl-carrier protein] + NADPH + H+ (R02767, EC 1.1.1.100). Catalysed by 3-oxoacyl-[acyl-carrier protein] reductase: fabG, CLOAM0682, CLOAM0690.
- (3R)-3-Hydroxyacyl-[acyl-carrier protein] <=> trans-2,3-Dehydroacyl-[acyl-carrier protein]. (3R)-3-Hydroxyacyl-[acyl-carrier protein] <=> trans-2,3-Dehydroacyl-[acyl-carrier protein] + H2O (R10208, EC 4.2.1.59). Catalysed by UDP-3-O-[3-hydroxymyristoyl] N-acetylglucosamine deacetylase / 3-hydroxyacyl-[acyl-carrier-protein] dehydratase: lpxC_fabZ.
- Hexadecanoyl-[acp] + Malonyl-[acyl-carrier protein] => 3-Oxostearoyl-[acp]. Hexadecanoyl-[acp] + Malonyl-[acyl-carrier protein] <=> 3-Oxostearoyl-[acp] + Acyl-carrier protein + CO2 (R07762, EC 2.3.1.179). Catalysed by 3-oxoacyl-[acyl-carrier-protein] synthase II: fabF.
- 3-Oxostearoyl-[acp] <=> (3R)-3-Hydroxyoctadecanoyl-[acyl-carrier protein]. 3-Oxostearoyl-[acp] + NADPH + H+ <=> (3R)-3-Hydroxyoctadecanoyl-[acyl-carrier protein] + NADP+ (R07763, EC 1.1.1.100). Catalysed by 3-oxoacyl-[acyl-carrier protein] reductase: fabG, CLOAM0682, CLOAM0690.

[Other genes on the map]
- acpP (CLOAM0252): Acyl carrier protein (ACP) [K02078]
- CLOAM0680: putative acyl carrier protein (acpP-like) [K02078]
